External stimuli response > pathogen > defense mechanisms > systemic acquired resistance (SAR) > NPR1-interactive transcription factor (TGA)
Salvia bowleyana, MapMan bin assignment (PLAZA 5.0)

Identifier: 26.9.3.1.2
Parent bin: External stimuli response > pathogen > defense mechanisms > systemic acquired resistance (SAR)

Genes assigned to this bin (5):
SalBow1G5158, SalBow4G2160, SalBow6G3102, SalBow8G0036, SalBow8G4226
